Protein ubiquitination in Brettanomyces nanus

Class: Protein modification. Proteins placed by automatic annotation (unreviewed entries).

Other members. Genes: FOA43_000190 (A0A875RSV0), FOA43_003283 (A0A875RVY4), FOA43_000538 (A0A875RVY8), FOA43_003593 (A0A875RWB4), FOA43_003745 (A0A875RWK5), FOA43_000509 (A0A875RZ68), FOA43_001522 (A0A875RZP3), RSP5 (FOA43_001670, A0A875S0B1), FOA43_001818 (A0A875S0J7), FOA43_002543 (A0A875S2Q3), FOA43_002818 (A0A875S3J4), UBA1 (FOA43_002062, A0A875S4N8), FOA43_002542 (A0A875S569), FOA43_003824 (A0A875S888), FOA43_004051 (A0A875SAR4)
